D-ribose degradation in Ancylostoma caninum

Class: Carbohydrate metabolism. Proteins placed by automatic annotation (unreviewed entries).

Sub-pathway: D-ribose 5-phosphate from beta-D-ribopyranose
Step 2 of 2: ribokinase (EC 2.7.1.15). Genes: ANCCAN_11381 (A0A368GG71), ANCCAN_11990 (A0A368GGD4), ANCCAN_11383 (A0A368GHY0)
  D-ribose + ATP = D-ribose 5-phosphate + ADP + H(+) [RHEA:13697]
